C5-Branched dibasic acid metabolism - Chryseobacterium rhizoplanae
KEGG pathway crhi00660
Organism: Chryseobacterium rhizoplanae (Prokaryotes > Bacteria > Bacteroidota > Chryseobacterium)
Derived from the reference map by orthology, which does not show that the pathway is active here.
Class: Metabolism > Carbohydrate metabolism

Isoleucine biosynthesis, pyruvate => 2-oxobutanoate (module M00535, partly present)
(1) Pyruvate => (R)-2-Methylmalate. Reaction R07399. No gene is listed for this step.
(2) (R)-2-Methylmalate <=> 2-Methylmaleate. (R)-2-Methylmalate <=> 2-Methylmaleate + H2O (R03896, EC 4.2.1.35). Catalysed by 3-isopropylmalate/(R)-2-methylmalate dehydratase large subunit: leuC (KB553_03340); 3-isopropylmalate/(R)-2-methylmalate dehydratase small subunit: leuD (KB553_03345).
(3) 2-Methylmaleate <=> D-erythro-3-Methylmalate. 2-Methylmaleate + H2O <=> D-erythro-3-Methylmalate (R03898, EC 4.2.1.35). Catalysed by 3-isopropylmalate/(R)-2-methylmalate dehydratase large subunit: leuC; 3-isopropylmalate/(R)-2-methylmalate dehydratase small subunit: leuD.
(4) D-erythro-3-Methylmalate <=> 2-Oxobutanoate. 2-Oxobutanoate + CO2 + NADH + H+ <=> D-erythro-3-Methylmalate + NAD+ (R00994, EC 1.1.1.85). Catalysed by 3-isopropylmalate dehydrogenase: leuB (KB553_03350).

Further reactions
Pyruvate => (S)-2-Acetolactate. (S)-2-Acetolactate + CO2 <=> 2 Pyruvate (R00226, EC 2.2.1.6). Catalysed by acetolactate synthase I/II/III large subunit: ilvB (KB553_22490); acetolactate synthase I/III small subunit: KB553_22495.
Itaconate <=> Itaconyl-CoA. ATP + Itaconate + CoA <=> ADP + Orthophosphate + Itaconyl-CoA (R02404, EC 6.2.1.5). Catalysed by succinyl-CoA synthetase alpha subunit: sucD (KB553_10265); succinyl-CoA synthetase beta subunit: sucC (KB553_11705).
